Organism: Microcystis panniformis FACHB-1757. Proteins placed by automatic annotation (unreviewed entries).

Sub-pathway: CoA from (R)-pantothenate
Step 1 of 5: pantothenate kinase (EC 2.7.1.33). Genes: coaX (VL20_5998, A0A0K1S9W1)
  (R)-pantothenate + ATP = (R)-4'-phosphopantothenate + ADP + H(+) [RHEA:16373]
Step 4 of 5: pantetheine-phosphate adenylyltransferase (EC 2.7.7.3). Genes: coaD (VL20_1125, A0A0K1RWL9)
  (R)-4'-phosphopantetheine + ATP + H(+) = 3'-dephospho-CoA + diphosphate [RHEA:19801]
Step 5 of 5: dephospho-CoA kinase (EC 2.7.1.24). Genes: coaE (VL20_4200, A0A0K1S4U3)
  3'-dephospho-CoA + ATP = ADP + CoA + H(+) [RHEA:18245]

Pathway: coenzyme A biosynthesis (cofactor biosynthesis) in Microcystis panniformis FACHB-1757.
